Nicotinate and nicotinamide metabolism - Subdoligranulum variabile
KEGG pathway svj00760
Organism: Subdoligranulum variabile (Prokaryotes > Bacteria > Clostridia > Subdoligranulum)
The steps and any description are KEGG's general ones. This genome's genes are matched to them by orthology.
Class: Metabolism > Metabolism of cofactors and vitamins

[Reactions]
- Deamino-NAD+ => NAD+. ATP + Deamino-NAD+ + L-Glutamine + H2O <=> AMP + Diphosphate + NAD+ + L-Glutamate (R00257, EC 6.3.5.1). Catalysed by NAD+ synthase (glutamine-hydrolysing): NQ490_14815.
- Nicotinate D-ribonucleotide <=> Nicotinate. Nicotinate D-ribonucleotide + Diphosphate + ADP + Orthophosphate <=> Nicotinate + 5-Phospho-alpha-D-ribose 1-diphosphate + ATP + H2O + H+ (R01724, EC 6.3.4.21). Catalysed by nicotinate phosphoribosyltransferase: NQ490_13320.
- Nicotinate D-ribonucleoside <=> Nicotinate. Nicotinate D-ribonucleoside + Orthophosphate <=> Nicotinate + alpha-D-Ribose 1-phosphate + H+ (R02295, EC 2.4.2.1). Catalysed by purine-nucleoside phosphorylase: NQ490_13635; purine-nucleoside phosphorylase: deoD (NQ490_00910).
- Deamino-NAD+ => Nicotinate D-ribonucleotide. Deamino-NAD+ + H2O <=> AMP + Nicotinate D-ribonucleotide (R03004, EC 3.6.1.9). Catalysed by nucleoside triphosphate diphosphatase: mazG (NQ490_13825).
- NAD+ => Nicotinamide D-ribonucleotide. NAD+ + H2O <=> AMP + Nicotinamide D-ribonucleotide (R00103, EC 3.6.1.9). Catalysed by nucleoside triphosphate diphosphatase: mazG.
- NAD+ => Nicotinamide. NAD+ + Histone N6-acetyl-L-lysine + H2O <=> Nicotinamide + Histone-L-lysine + O-Acetyl-ADP-ribose + H+ (R10633, EC 2.3.1.286). Catalysed by NAD-dependent protein deacetylase/lipoamidase: NQ490_11830.
- NAD+ => Nicotinamide. NAD+ + Protein N6-acetyl-L-lysine + H2O <=> Nicotinamide + Protein lysine + O-Acetyl-ADP-ribose + H+ (R10634, EC 2.3.1.286). Catalysed by NAD-dependent protein deacetylase/lipoamidase: NQ490_11830.
- Nicotinamide-beta-riboside <=> Nicotinamide. Nicotinamide-beta-riboside + Orthophosphate <=> Nicotinamide + alpha-D-Ribose 1-phosphate (R02294, EC 2.4.2.1). Catalysed by purine-nucleoside phosphorylase: NQ490_13635; purine-nucleoside phosphorylase: deoD.
